Pathway: Two-component system - Nitrosospira sp. NRS527
KEGG pathway niz02020
Organism: Nitrosospira sp. NRS527 (Prokaryotes > Bacteria > Betaproteobacteria > Nitrosospira)
The steps and any description are KEGG's general ones. This genome's genes are matched to them by orthology.
Class: Environmental Information Processing > Signal transduction

Interactions and regulation (reference wiring, genes placed by orthology):
  Key: -> activation, -| inhibition, => induced expression, =| repressed expression, --- binding, -+- dissociation, ..> indirect effect, -/- lost interaction, ... state change.
  Orthophosphate is linked to NNRS527_02387 [phoR] (relation type not given)
  NNRS527_02387 [phoR] -> NNRS527_02386 [phoB] (phosphorylation)
  Copper is linked to NNRS527_00364 [cusS] (relation type not given)
  NNRS527_00364 [cusS] -> NNRS527_00363 [cusR] (phosphorylation)
  NNRS527_00363 [cusR] => NNRS527_01370 [cusC]; NNRS527_01371 [cusB]; NNRS527_01372 [cusA]
  Potassium cation -> NNRS527_02022 [kdpD]
  NNRS527_02920 [glnD] -> NNRS527_01559 [glnB]/NNRS527_02764 [glnB]
  Nitrogen is linked to NNRS527_00341 [ntrY] (relation type not given)
  NNRS527_00341 [ntrY] -> NNRS527_00340 [ntrX] (phosphorylation)
  NNRS527_00059 [rpoN] => NNRS527_02687 [pilA]
  NNRS527_01201 [glrK] -> the complex of NNRS527_01203 [glrR] + NNRS527_00059 [rpoN] (phosphorylation)
  the complex of NNRS527_02634 [cheA] + NNRS527_02630 [cheW]/NNRS527_02632 [cheW] -> NNRS527_02635 [cheB] (phosphorylation)
  NNRS527_00008 [regB] -> NNRS527_00007 [regA] (phosphorylation)
  NNRS527_00007 [regA] => NNRS527_00286 [CYC]; NNRS527_01044 [UQCRFS1]; NNRS527_01043 [CYTB]; NNRS527_01042 [CYC1]
  NNRS527_01468 [flgM] -| NNRS527_01473 [fliA]

Genes:
  NNRS527_02387: Phosphate regulon sensor protein PhoR [K07636; EC 2.7.13.3]
  NNRS527_02386: Phosphate regulon transcriptional regulatory protein PhoB [K07657]
  NNRS527_00462: Protein SphX [K02040]
  NNRS527_01373: Protein SphX [K02040]
  NNRS527_02655: Protein SphX [K02040]
  NNRS527_02983: Phosphate-binding protein PstS 1 [K02040]
  NNRS527_01973: Periplasmic serine endoprotease DegP [K04771; EC 3.4.21.107]
  NNRS527_02163: Multidrug resistance protein MdtA [K07799]
  NNRS527_02162: Multidrug resistance protein MdtC [K07788]
  NNRS527_00364: Sensor histidine kinase CusS [K07644; EC 2.7.13.3]
  NNRS527_00363: Transcriptional activator protein CzcR [K07665]
  NNRS527_01370: hypothetical protein [K07796]
  NNRS527_01371: hypothetical protein [K07798]
  NNRS527_01372: Cation efflux system protein CusA [K07787]
  NNRS527_01481: Flagellar transcriptional regulator FlhD [K02403]
  NNRS527_01480: Flagellar transcriptional regulator FlhC [K02402]
  NNRS527_01450: A-type flagellin [K02406]
  NNRS527_01473: RNA polymerase sigma factor FliA [K02405]
  NNRS527_01472: Chemotaxis protein PomA [K02556]
  NNRS527_01479: Motility protein A [K02556]
  NNRS527_02022: Sensor protein KdpD [K07646; EC 2.7.13.3]
  NNRS527_02019: Potassium-transporting ATPase potassium-binding subunit [K01546]
  NNRS527_02020: Potassium-transporting ATPase ATP-binding subunit [K01547; EC 7.2.2.6]
  NNRS527_02021: Potassium-transporting ATPase KdpC subunit [K01548]
  NNRS527_01255: Heme A synthase [K02259; EC 1.17.99.9]
  NNRS527_00001: Chromosomal replication initiator protein DnaA [K02313]
  NNRS527_01360: Anaerobic C4-dicarboxylate transporter DcuB [K07792]
  NNRS527_01451: Response regulator UvrY [K07689]
  NNRS527_02920: Bifunctional uridylyltransferase/uridylyl-removing enzyme [K00990; EC 2.7.7.59]
  NNRS527_01559: Nitrogen regulatory protein P-II 1 [K04751]
  NNRS527_02764: Nitrogen regulatory protein P-II [K04751]
  NNRS527_02454: 3-hydroxylaminophenol mutase [K01915; EC 6.3.1.2]
  NNRS527_00341: Adaptive-response sensory-kinase SasA [K13598; EC 2.7.13.3]
  NNRS527_00340: Transcriptional regulatory protein ZraR [K13599]
  NNRS527_02274: Transcriptional regulatory protein QseF [K07714]
  NNRS527_00059: RNA polymerase sigma-54 factor [K03092]
  NNRS527_02687: Fimbrial protein [K02650]
  NNRS527_01201: Sensor histidine kinase QseE [K07711; EC 2.7.13.3]
  NNRS527_01203: Transcriptional regulatory protein QseF [K07715]
  NNRS527_02631: hypothetical protein [K00575; EC 2.1.1.80]
  NNRS527_02630: Chemotaxis protein CheW [K03408]
  NNRS527_02632: hypothetical protein [K03408]
  NNRS527_02634: Sensor histidine kinase RcsC [K03407; EC 2.7.13.3]
  NNRS527_02635: Protein-glutamate methylesterase/protein-glutamine glutaminase [K03412; EC 3.1.1.61, 3.5.1.44]
  NNRS527_00008: Sensor histidine kinase RegB [K15011; EC 2.7.13.3]
  NNRS527_00007: Photosynthetic apparatus regulatory protein RegA [K15012]
  NNRS527_01044: Ubiquinol-cytochrome c reductase iron-sulfur subunit [K00411; EC 7.1.1.8]
  NNRS527_01043: Cytochrome b [K00412]
  NNRS527_01042: Ammonia monooxygenase gamma subunit [K00413]
  NNRS527_00286: Cytochrome c-552 [K08738]
  NNRS527_02448: Outer membrane protein TolC [K12340]
  NNRS527_02752: hypothetical protein [K01991]
  NNRS527_02858: hypothetical protein [K01991]
  NNRS527_01089: Putative low molecular weight protein-tyrosine-phosphatase [K25307; EC 3.1.3.48]
  NNRS527_02583: UDP-N-acetylglucosamine 2-epimerase [K01791; EC 5.1.3.14]
  NNRS527_02838: UDP-2,3-diacetamido-2,3-dideoxy-D-glucuronate 2-epimerase [K01791; EC 5.1.3.14]
  NNRS527_01468: hypothetical protein [K02398]
